Detoxification

Organism: Physcomitrella patens
Source: Plant Reactome R-PPA-9613003

Inferred computationally, by protein orthology, from the curated rice pathway; names of forms and residue numbers follow that pathway's proteins.

Part of: Metabolism and regulation
Contains the pathways:
- Reactive oxygen species (ROS) homeostasis

Genes (sub-pathways included) (8): LOC112273380, LOC112273527, LOC112276758, LOC112284296, LOC112286255, LOC112287048, LOC112293646, LOC112295719
Oryza sativa Japonica Group genes: RBOHE, RBOHF